Chromatin organisation > nucleosome remodeling > ISWI chromatin remodeling complexes
Vaccinium macrocarpon, MapMan bin assignment (PLAZA 5.0)

Identifier: 12.4.2
Parent bin: Chromatin organisation > nucleosome remodeling
Child terms with annotated genes: Chromatin organisation > nucleosome remodeling > ISWI chromatin remodeling complexes > shared ATPase component (CHR11/CHR17) (3); Chromatin organisation > nucleosome remodeling > ISWI chromatin remodeling complexes > ISWI-CDM complex (6); Chromatin organisation > nucleosome remodeling > ISWI chromatin remodeling complexes > ISWI-CRA complex (5); Chromatin organisation > nucleosome remodeling > ISWI chromatin remodeling complexes > ISWI-CDD complex (3)

Chromatin organisation > nucleosome remodeling > ISWI chromatin remodeling complexes > shared ATPase component (CHR11/CHR17) (3):
- vmacro08189
- vmacro15253
- vmacro22484

Chromatin organisation > nucleosome remodeling > ISWI chromatin remodeling complexes > ISWI-CDM complex (6):
- vmacro03225
- vmacro04116
- vmacro14380
- vmacro17348
- vmacro23022
- vmacro23111

Chromatin organisation > nucleosome remodeling > ISWI chromatin remodeling complexes > ISWI-CRA complex (5):
vmacro02783, vmacro12346, vmacro14733, vmacro15080, vmacro15932

Chromatin organisation > nucleosome remodeling > ISWI chromatin remodeling complexes > ISWI-CDD complex (3):
vmacro16574, vmacro22489, vmacro05571
